Amino acid catabolism

Organism: Olea europaea var. sylvestris
Source: Plant Reactome R-OES-5655124; GO: amino acid catabolic process (GO:0009063)

Inferred computationally, by protein orthology, from the curated rice pathway; names of forms and residue numbers follow that pathway's proteins.

Part of: Amino acid metabolism
Sub-pathways:
- Asparagine degradation I
- Glutamate degradation
- Lysine degradation I
- Lysine degradation II
- Phenylalanine degradation III
- Threonine degradation
- tyrosine degradation I
- Proline degradation
- Valine degradation
- Cysteine degradation

Genes (sub-pathways included) (72): OE9A002845, OE9A003210, OE9A005189, OE9A007461, OE9A008233, OE9A013424, OE9A023521, OE9A025645, OE9A026612, OE9A028748, OE9A029720, OE9A030563, OE9A030977, OE9A031090, OE9A038967, OE9A039853, OE9A043768, OE9A046022, OE9A047153, OE9A050488, OE9A050652, OE9A053115, OE9A055414, OE9A059382, OE9A060754, OE9A063632, OE9A064462, OE9A064819, OE9A065615, OE9A066231, OE9A067057, OE9A067267, OE9A067797, OE9A068558, OE9A070142, OE9A070230, OE9A071024, OE9A071879, OE9A072049, OE9A073550, OE9A074135, OE9A077467, OE9A078624, OE9A078645, OE9A079975, OE9A080520, OE9A080609, OE9A080633, OE9A082373, OE9A082981, OE9A083632, OE9A084150, OE9A086598, OE9A088138, OE9A089865, OE9A090902, OE9A091953, OE9A093379, OE9A094833, OE9A101214, OE9A103495, OE9A103535, OE9A105406, OE9A105564, OE9A106063, OE9A108364, OE9A108859, OE9A113101, OE9A113391, OE9A114786, OE9A118076, OE9A120292